Pyrimidine biosynthesis in Pyrofollis japonicus YC29

Genome GCF_033097485.1 (Crenarchaeota); 8 of 10 orthologous groups present.

- PyrB, Asparta (COG0540; Hte carbamoyltransferase, catalytic subunit): SBG41_RS03720 (WP_317896207.1, 317 aa)
- AllB, Dihydroorotase (COG0044; EC 3.5.2.3): SBG41_RS03735 (WP_317896210.1, 427 aa)
  (S)-dihydroorotate + H2O = N-carbamoyl-L-aspartate + H(+)
- PyrD, Dihydroorotate dehydrogenase (COG0167; EC 1.3.5.2): SBG41_RS02955 (WP_317896058.1, 303 aa)
  (S)-dihydroorotate + a quinone = orotate + a quinol
- PyrE, Orotate phosphoribosyltransferase (COG0461; EC 2.4.2.10): SBG41_RS03715 (WP_317896206.1, 202 aa)
  orotidine 5'-phosphate + diphosphate = orotate + 5-phospho-alpha-D-ribose 1-diphosphate
- PyrF, Orotidine-5'-phosphate decarboxylase (COG0284; EC 4.1.1.23): SBG41_RS02960 (WP_317896059.1, 278 aa)
  orotidine 5'-phosphate + H(+) = UMP + CO2
- PyrH, Uridylate kinase (COG0528; EC 2.7.4.22): SBG41_RS01195 (WP_317895719.1, 226 aa)
  UMP + ATP = UDP + ADP
- Ndk, Nucleoside diphosphate kinase (COG0105; EC 2.7.4.6): SBG41_RS09385 (WP_317895285.1, 142 aa)
  (1) a ribonucleoside 5'-diphosphate + ATP = a ribonucleoside 5'-triphosphate + ADP. (2) a 2'-deoxyribonucleoside 5'-diphosphate + ATP = a 2'-deoxyribonucleoside 5'-triphosphate + ADP
- PyrG, CTP synthase (UTP-ammonia lyase) (COG0504; EC 6.3.4.2): SBG41_RS08035 (WP_317895030.1, 538 aa)
  UTP + L-glutamine + ATP + H2O = CTP + L-glutamate + ADP + phosphate + 2 H(+)
Not found in this genome: PyrC (COG0418), Adk (COG0563)
